MapMan bin: Photosynthesis > photophosphorylation > ATP synthase complex > assembly > assembly factor (BFA3)
Species: Micromonas commoda
Database: MapMan bin assignment (PLAZA 5.0)
Identifier: 1.1.9.3.3
Parent bin: Photosynthesis > photophosphorylation > ATP synthase complex > assembly

Genes assigned to this bin (1):
- MCO02G267
